One subsystem of EMBL GEMs Halanaerobium kushneri ATCC 700103, a genome-scale metabolic model of Halanaerobium kushneri ATCC 700103: 90 reactions and 42 genes.
The model file names no subsystems; reactions are grouped by the subsystem or pathway that their identifiers have in BiGG, VMH, KEGG or MetaCyc, so a group may be only a fragment of its pathway.

1. 1,2 diacylglycerol transport via flipping (periplasm to cytoplasm, n-C12:0)
   1,2-Diacyl-sn-glycerol (didodecanoyl, n-C12:0) [periplasm] → 1,2-Diacyl-sn-glycerol (didodecanoyl, n-C12:0) [cytosol]

2. 1,2 diacylglycerol transport via flipping (periplasm to cytoplasm, n-C14:0)
   1,2-Diacyl-sn-glycerol (ditetradecanoyl, n-C14:0) [periplasm] → 1,2-Diacyl-sn-glycerol (ditetradecanoyl, n-C14:0) [cytosol]

3. 1,2 diacylglycerol transport via flipping (periplasm to cytoplasm, n-C14:1)
   1,2-Diacyl-sn-glycerol (ditetradec-7-enoyl, n-C14:1) [periplasm] → 1,2-Diacyl-sn-glycerol (ditetradec-7-enoyl, n-C14:1) [cytosol]

4. 1,2 diacylglycerol transport via flipping (periplasm to cytoplasm, n-C16:0)
   1,2-Diacyl-sn-glycerol (dihexadecanoyl, n-C16:0) [periplasm] → 1,2-Diacyl-sn-glycerol (dihexadecanoyl, n-C16:0) [cytosol]

5. 1,2 diacylglycerol transport via flipping (periplasm to cytoplasm, n-C16:1)
   1,2-Diacyl-sn-glycerol (dihexadec-9-enoyl, n-C16:1) [periplasm] → 1,2-Diacyl-sn-glycerol (dihexadec-9-enoyl, n-C16:1) [cytosol]

6. 1,2 diacylglycerol transport via flipping (periplasm to cytoplasm, n-C18:0)
   1,2-Diacyl-sn-glycerol (dioctadecanoyl, n-C18:0) [periplasm] → 1,2-Diacyl-sn-glycerol (dioctadecanoyl, n-C18:0) [cytosol]

7. 1,2 diacylglycerol transport via flipping (periplasm to cytoplasm, n-C18:1)
   1,2-Diacyl-sn-glycerol (dioctadec-11-enoyl, n-C18:1) [periplasm] → 1,2-Diacyl-sn-glycerol (dioctadec-11-enoyl, n-C18:1) [cytosol]

8. 2-Acyl-sn-glycero-3-phosphatidate (n-C12:0) transporter via facilitated diffusion (periplasm)
   2-dodecanoyl-sn-glycerol 3-phosphate [periplasm] → 2-dodecanoyl-sn-glycerol 3-phosphate [cytosol]

9. 2-Acyl-sn-glycero-3-phosphatidate (n-C14:0) transporter via facilitated diffusion (periplasm)
   2-tetradecanoyl-sn-glycerol 3-phosphate [periplasm] → 2-tetradecanoyl-sn-glycerol 3-phosphate [cytosol]

10. 2-Acyl-sn-glycero-3-phosphatidate (n-C18:0) transporter via facilitated diffusion (periplasm)
   2-octadecanoyl-sn-glycerol 3-phosphate [periplasm] → 2-octadecanoyl-sn-glycerol 3-phosphate [cytosol]

11. 2-Acyl-sn-glycero-3-phosphatidate (n-C18:1) transporter via facilitated diffusion (periplasm)
   2-octadec-11-enoyl-sn-glycerol 3-phosphate [periplasm] → 2-octadec-11-enoyl-sn-glycerol 3-phosphate [cytosol]

12. 2-Acyl-sn-glycero-3-phosphoethanolamine (n-C12:0) transporter via facilitated diffusion (periplasm)
   2-Acyl-sn-glycero-3-phosphoethanolamine (n-C12:0) [periplasm] → 2-Acyl-sn-glycero-3-phosphoethanolamine (n-C12:0) [cytosol]

13. 2-Acyl-sn-glycero-3-phosphoethanolamine (n-C14:0) transporter via facilitated diffusion (periplasm)
   2-Acyl-sn-glycero-3-phosphoethanolamine (n-C14:0) [periplasm] → 2-Acyl-sn-glycero-3-phosphoethanolamine (n-C14:0) [cytosol]

14. 2-Acyl-sn-glycero-3-phosphoethanolamine (n-C14:1) transporter via facilitated diffusion (periplasm)
   2-Acyl-sn-glycero-3-phosphoethanolamine (n-C14:1) [periplasm] → 2-Acyl-sn-glycero-3-phosphoethanolamine (n-C14:1) [cytosol]

15. 2-Acyl-sn-glycero-3-phosphoethanolamine (n-C16:0) transporter via facilitated diffusion (periplasm)
   2-Acyl-sn-glycero-3-phosphoethanolamine (n-C16:0) [periplasm] → 2-Acyl-sn-glycero-3-phosphoethanolamine (n-C16:0) [cytosol]

16. 2-Acyl-sn-glycero-3-phosphoethanolamine (n-C18:0) transporter via facilitated diffusion (periplasm)
   2-Acyl-sn-glycero-3-phosphoethanolamine (n-C18:0) [periplasm] → 2-Acyl-sn-glycero-3-phosphoethanolamine (n-C18:0) [cytosol]

17. 2-Acyl-sn-glycero-3-phosphoethanolamine (n-C18:1) transporter via facilitated diffusion (periplasm)
   2-Acyl-sn-glycero-3-phosphoethanolamine (n-C18:1) [periplasm] → 2-Acyl-sn-glycero-3-phosphoethanolamine (n-C18:1) [cytosol]

18. 2DHGLCNkt tpp
   H+ [periplasm] + 2-Dehydro-D-gluconate [periplasm] → H+ [cytosol] + 2-Dehydro-D-gluconate [cytosol]

19. 4-hydroxy-L-threonine transport
   H+ [periplasm] + 4-Hydroxy-L-threonine [periplasm] ⇌ 4-Hydroxy-L-threonine [cytosol] + H+ [cytosol]

20. N-Acetyl-D-glucosamine transport via PEP:Pyr PTS  (periplasm)
   Phosphoenolpyruvate [cytosol] + N-Acetyl-D-glucosamine [periplasm] → N-Acetyl-D-glucosamine 6-phosphate [cytosol] + Pyruvate [cytosol]
   Genes: (WP_076544785.1 and WP_076545610.1) or (WP_076544954.1 and WP_076545132.1 and WP_076545610.1)

21. N-acetylmuramate transport via PEP:Pyr PTS (periplasm)
   Phosphoenolpyruvate [cytosol] + N-Acetylmuramate [periplasm] → N-acetylmuramate 6-phosphate [cytosol] + Pyruvate [cytosol]

22. Adenine transport via proton symport (reversible) (periplasm)
   Adenine [periplasm] + H+ [periplasm] ⇌ Adenine [cytosol] + H+ [cytosol]
   Genes: WP_076544622.1 or WP_076545792.1

23. L-aspartate transport in via proton symport (periplasm)
   L-Aspartate [periplasm] + H+ [periplasm] → L-Aspartate [cytosol] + H+ [cytosol]
   Genes: WP_076545600.1

24. Cellobiose transport via PEPPyr PTS
   Phosphoenolpyruvate [cytosol] + Cellobiose [extracellular space] → Pyruvate [cytosol] + 6pgg c [cytosol]
   Genes: (WP_076545132.1 and WP_076545610.1 and WP_076545918.1) or (WP_076545132.1 and WP_076545610.1 and WP_076545917.1 and WP_076545918.1 and WP_076545919.1)

25. CO2 transporter via diffusion (periplasm)
   CO2 [periplasm] ⇌ CO2 [cytosol]
   Genes: none (spontaneous)

26. Cytidine transport in via proton symport (periplasm)
   Cytidine [periplasm] + H+ [periplasm] ⇌ Cytidine [cytosol] + H+ [cytosol]

27. Ethanol reversible transport via diffusion (periplasm)
   Ethanol [periplasm] ⇌ Ethanol [cytosol]
   Genes: none (spontaneous)

28. Fatty-acid--CoA ligase (isobutanoate transport via vectoral Co-A coupling)
   ATP [cytosol] + CoA [cytosol] + H+ [periplasm] + Isobutyrate [periplasm] → AMP [cytosol] + H+ [cytosol] + Diphosphate [cytosol] + Isobutyryl-CoA [cytosol]

29. Iron (II) transport via ABC system (GTP) (periplasm)
   GTP [cytosol] + H2O [cytosol] + Fe2+ [periplasm] → Fe2+ [cytosol] + GDP [cytosol] + H+ [cytosol] + Phosphate [cytosol]
   Genes: WP_076544547.1

30. Iron (III) transport via ABC system (GTP) (periplasm)
   GTP [cytosol] + H2O [cytosol] + Fe3+ [periplasm] → Fe3+ [cytosol] + GDP [cytosol] + H+ [cytosol] + Phosphate [cytosol]
   Genes: WP_076544547.1

31. Enterochelin transport (secretion)
   Enterochelin [cytosol] + H+ [periplasm] → H+ [cytosol] + Enterochelin [periplasm]

32. D-galacturonate transport via proton symport, reversible (periplasm)
   D-Galacturonate [periplasm] + H+ [periplasm] ⇌ D-Galacturonate [cytosol] + H+ [cytosol]

33. L-glutamate transport via proton symport, reversible (periplasm)
   L-Glutamate [periplasm] + H+ [periplasm] ⇌ L-Glutamate [cytosol] + H+ [cytosol]
   Genes: WP_076545600.1

34. Glycerol transport via channel (periplasm)
   Glycerol [cytosol] ⇌ Glycerol [periplasm]
   Genes: none (spontaneous)

35. Guanine transport in via proton symport (periplasm)
   Guanine [periplasm] + H+ [periplasm] → Guanine [cytosol] + H+ [cytosol]
   Genes: WP_076545792.1

36. H2O transport via diffusion (periplasm)
   H2O [periplasm] ⇌ H2O [cytosol]
   Genes: none (spontaneous)

37. Hydrogen transport diffusion (periplasm)
   H2 [periplasm] ⇌ H2 [cytosol]
   Genes: none (spontaneous)

38. KDO(2)-lipid IV A transport via ABC system (periplasm)
   ATP [cytosol] + H2O [cytosol] + KDO(2)-lipid IV(A) [cytosol] → ADP [cytosol] + H+ [cytosol] + Phosphate [cytosol] + KDO(2)-lipid IV(A) [periplasm]
   Genes: WP_076545853.1 or WP_076546060.1

39. L-leucine transport via ABC system (periplasm)
   ATP [cytosol] + H2O [cytosol] + L-Leucine [periplasm] → ADP [cytosol] + H+ [cytosol] + L-Leucine [cytosol] + Phosphate [cytosol]
   Genes: WP_076543996.1 and WP_076543997.1 and WP_076544996.1 and WP_084566132.1

40. L-Lyxose transport via proton symport (periplasm)
   H+ [periplasm] + L-Lyxose [periplasm] → H+ [cytosol] + L-Lyxose [cytosol]

41. Methanol reversible transport via diffusion (periplasm)
   Methanol [periplasm] ⇌ Methanol [cytosol]
   Genes: none (spontaneous)

42. Methanesulfonate transport via ABC system (periplasm)
   ATP [cytosol] + H2O [cytosol] + Methanesulfonate [periplasm] → ADP [cytosol] + H+ [cytosol] + Methanesulfonate [cytosol] + Phosphate [cytosol]
   Genes: WP_076546252.1 and WP_076546253.1 and WP_084566243.1

43. Nitrate transport in via proton symport (periplasm)
   H+ [periplasm] + Nitrate [periplasm] → H+ [cytosol] + Nitrate [cytosol]

44. Oxalate:Formate antiporter (periplasm)
   Formate [cytosol] + Oxalate [periplasm] ⇌ Oxalate [cytosol] + Formate [periplasm]
   Genes: WP_076545816.1

45. Phosphatidate transport via ABC system (n-C12:0, periplasm)
   ATP [cytosol] + H2O [cytosol] + 1,2-didodecanoyl-sn-glycerol 3-phosphate [cytosol] → ADP [cytosol] + H+ [cytosol] + Phosphate [cytosol] + 1,2-didodecanoyl-sn-glycerol 3-phosphate [periplasm]
   Genes: WP_076543690.1 or WP_076545853.1 or WP_076546060.1

46. Phosphatidate transport via ABC system (n-C14:0, periplasm)
   ATP [cytosol] + H2O [cytosol] + 1,2-ditetradecanoyl-sn-glycerol 3-phosphate [cytosol] → ADP [cytosol] + H+ [cytosol] + Phosphate [cytosol] + 1,2-ditetradecanoyl-sn-glycerol 3-phosphate [periplasm]
   Genes: WP_076543690.1 or WP_076545853.1 or WP_076546060.1

47. Phosphatidate transport via ABC system (n-C14:1, periplasm)
   ATP [cytosol] + H2O [cytosol] + 1,2-ditetradec-7-enoyl-sn-glycerol 3-phosphate [cytosol] → ADP [cytosol] + H+ [cytosol] + Phosphate [cytosol] + 1,2-ditetradec-7-enoyl-sn-glycerol 3-phosphate [periplasm]
   Genes: WP_076543690.1 or WP_076545853.1 or WP_076546060.1

48. Phosphatidate transport via ABC system (n-C16:0, periplasm)
   ATP [cytosol] + H2O [cytosol] + 1,2-dihexadecanoyl-sn-glycerol 3-phosphate [cytosol] → ADP [cytosol] + H+ [cytosol] + Phosphate [cytosol] + 1,2-dihexadecanoyl-sn-glycerol 3-phosphate [periplasm]
   Genes: WP_076543690.1 or WP_076545853.1 or WP_076546060.1

49. Phosphatidate transport via ABC system (n-C16:1, periplasm)
   ATP [cytosol] + H2O [cytosol] + 1,2-dihexadec-9-enoyl-sn-glycerol 3-phosphate [cytosol] → ADP [cytosol] + H+ [cytosol] + Phosphate [cytosol] + 1,2-dihexadec-9-enoyl-sn-glycerol 3-phosphate [periplasm]
   Genes: WP_076543690.1 or WP_076545853.1 or WP_076546060.1

50. Phosphatidate transport via ABC system (n-C18:0, periplasm)
   ATP [cytosol] + H2O [cytosol] + 1,2-dioctadecanoyl-sn-glycerol 3-phosphate [cytosol] → ADP [cytosol] + H+ [cytosol] + Phosphate [cytosol] + 1,2-dioctadecanoyl-sn-glycerol 3-phosphate [periplasm]
   Genes: WP_076543690.1 or WP_076545853.1 or WP_076546060.1

51. Phosphatidate transport via ABC system (n-C18:1, periplasm)
   ATP [cytosol] + H2O [cytosol] + 1,2-dioctadec-11-enoyl-sn-glycerol 3-phosphate [cytosol] → ADP [cytosol] + H+ [cytosol] + Phosphate [cytosol] + 1,2-dioctadec-11-enoyl-sn-glycerol 3-phosphate [periplasm]
   Genes: WP_076543690.1 or WP_076545853.1 or WP_076546060.1

52. Phosphatidylethanolamine transport via ABC system (n-C12:0, periplasm)
   ATP [cytosol] + H2O [cytosol] + Phosphatidylethanolamine (didodecanoyl, n-C12:0) [cytosol] → ADP [cytosol] + H+ [cytosol] + Phosphate [cytosol] + Phosphatidylethanolamine (didodecanoyl, n-C12:0) [periplasm]
   Genes: WP_076543690.1 or WP_076545853.1 or WP_076546060.1

53. Phosphatidylethanolamine transport via ABC system (n-C14:0, periplasm)
   ATP [cytosol] + H2O [cytosol] + Phosphatidylethanolamine (ditetradecanoyl, n-C14:0) [cytosol] → ADP [cytosol] + H+ [cytosol] + Phosphate [cytosol] + Phosphatidylethanolamine (ditetradecanoyl, n-C14:0) [periplasm]
   Genes: WP_076543690.1 or WP_076545853.1 or WP_076546060.1

54. Phosphatidylethanolamine transport via ABC system (n-C14:1, periplasm)
   ATP [cytosol] + H2O [cytosol] + Phosphatidylethanolamine (ditetradec-7-enoyl, n-C14:1) [cytosol] → ADP [cytosol] + H+ [cytosol] + Phosphate [cytosol] + Phosphatidylethanolamine (ditetradec-7-enoyl, n-C14:1) [periplasm]
   Genes: WP_076543690.1 or WP_076545853.1 or WP_076546060.1

55. Phosphatidylethanolamine transport via ABC system (n-C16:0, periplasm)
   ATP [cytosol] + H2O [cytosol] + Phosphatidylethanolamine (dihexadecanoyl, n-C16:0) [cytosol] → ADP [cytosol] + H+ [cytosol] + Phosphate [cytosol] + Phosphatidylethanolamine (dihexadecanoyl, n-C16:0) [periplasm]
   Genes: WP_076543690.1 or WP_076545853.1 or WP_076546060.1

56. Phosphatidylethanolamine transport via ABC system (n-C16:1, periplasm)
   ATP [cytosol] + H2O [cytosol] + Phosphatidylethanolamine (dihexadec-9enoyl, n-C16:1) [cytosol] → ADP [cytosol] + H+ [cytosol] + Phosphate [cytosol] + Phosphatidylethanolamine (dihexadec-9enoyl, n-C16:1) [periplasm]
   Genes: WP_076543690.1 or WP_076545853.1 or WP_076546060.1

57. Phosphatidylethanolamine transport via ABC system (n-C18:0, periplasm)
   ATP [cytosol] + H2O [cytosol] + Phosphatidylethanolamine (dioctadecanoyl, n-C18:0) [cytosol] → ADP [cytosol] + H+ [cytosol] + Phosphate [cytosol] + Phosphatidylethanolamine (dioctadecanoyl, n-C18:0) [periplasm]
   Genes: WP_076543690.1 or WP_076545853.1 or WP_076546060.1

58. Phosphatidylethanolamine transport via ABC system (n-C18:1, periplasm)
   ATP [cytosol] + H2O [cytosol] + Phosphatidylethanolamine (dioctadec-11-enoyl, n-C18:1) [cytosol] → ADP [cytosol] + H+ [cytosol] + Phosphate [cytosol] + Phosphatidylethanolamine (dioctadec-11-enoyl, n-C18:1) [periplasm]
   Genes: WP_076543690.1 or WP_076545853.1 or WP_076546060.1

59. Phosphatidylglycerol transport via ABC system (n-C12:0, periplasm)
   ATP [cytosol] + H2O [cytosol] + Phosphatidylglycerol (didodecanoyl, n-C12:0) [cytosol] → ADP [cytosol] + H+ [cytosol] + Phosphate [cytosol] + Phosphatidylglycerol (didodecanoyl, n-C12:0) [periplasm]
   Genes: WP_076543690.1 or WP_076545853.1 or WP_076546060.1

60. Phosphatidylglycerol transport via ABC system (n-C14:0, periplasm)
   ATP [cytosol] + H2O [cytosol] + Phosphatidylglycerol (ditetradecanoyl, n-C14:0) [cytosol] → ADP [cytosol] + H+ [cytosol] + Phosphate [cytosol] + Phosphatidylglycerol (ditetradecanoyl, n-C14:0) [periplasm]
   Genes: WP_076543690.1 or WP_076545853.1 or WP_076546060.1

61. Phosphatidylglycerol transport via ABC system (n-C14:1, periplasm)
   ATP [cytosol] + H2O [cytosol] + Phosphatidylglycerol (ditetradec-7-enoyl, n-C14:1) [cytosol] → ADP [cytosol] + H+ [cytosol] + Phosphate [cytosol] + Phosphatidylglycerol (ditetradec-7-enoyl, n-C14:1) [periplasm]
   Genes: WP_076543690.1 or WP_076545853.1 or WP_076546060.1

62. Phosphatidylglycerol transport via ABC system (n-C16:0, periplasm)
   ATP [cytosol] + H2O [cytosol] + Phosphatidylglycerol (dihexadecanoyl, n-C16:0) [cytosol] → ADP [cytosol] + H+ [cytosol] + Phosphate [cytosol] + Phosphatidylglycerol (dihexadecanoyl, n-C16:0) [periplasm]
   Genes: WP_076543690.1 or WP_076545853.1 or WP_076546060.1

63. Phosphatidylglycerol transport via ABC system (n-C16:1, periplasm)
   ATP [cytosol] + H2O [cytosol] + Phosphatidylglycerol (dihexadec-9-enoyl, n-C16:1) [cytosol] → ADP [cytosol] + H+ [cytosol] + Phosphate [cytosol] + Phosphatidylglycerol (dihexadec-9-enoyl, n-C16:1) [periplasm]
   Genes: WP_076543690.1 or WP_076545853.1 or WP_076546060.1

64. Phosphatidylglycerol transport via ABC system (n-C18:0, periplasm)
   ATP [cytosol] + H2O [cytosol] + Phosphatidylglycerol (dioctadecanoyl, n-C18:0) [cytosol] → ADP [cytosol] + H+ [cytosol] + Phosphate [cytosol] + Phosphatidylglycerol (dioctadecanoyl, n-C18:0) [periplasm]
   Genes: WP_076543690.1 or WP_076545853.1 or WP_076546060.1

65. Phosphatidylglycerol transport via ABC system (n-C18:1, periplasm)
   ATP [cytosol] + H2O [cytosol] + Phosphatidylglycerol (dioctadec-11-enoyl, n-C18:1) [cytosol] → ADP [cytosol] + H+ [cytosol] + Phosphate [cytosol] + Phosphatidylglycerol (dioctadec-11-enoyl, n-C18:1) [periplasm]
   Genes: WP_076543690.1 or WP_076545853.1 or WP_076546060.1

66. Phosphatidylglycerophosphate transport via ABC system (n-C12:0, periplasm)
   ATP [cytosol] + H2O [cytosol] + Phosphatidylglycerophosphate (didodecanoyl, n-C12:0) [cytosol] → ADP [cytosol] + H+ [cytosol] + Phosphate [cytosol] + Phosphatidylglycerophosphate (didodecanoyl, n-C12:0) [periplasm]
   Genes: WP_076543690.1 or WP_076545853.1 or WP_076546060.1

67. Phosphatidylglycerophosphate transport via ABC system (n-C14:0, periplasm)
   ATP [cytosol] + H2O [cytosol] + Phosphatidylglycerophosphate (ditetradecanoyl, n-C14:0) [cytosol] → ADP [cytosol] + H+ [cytosol] + Phosphate [cytosol] + Phosphatidylglycerophosphate (ditetradecanoyl, n-C14:0) [periplasm]
   Genes: WP_076543690.1 or WP_076545853.1 or WP_076546060.1

68. Phosphatidylglycerophosphate transport via ABC system (n-C14:1, periplasm)
   ATP [cytosol] + H2O [cytosol] + Phosphatidylglycerophosphate (ditetradec-7-enoyl, n-C14:1) [cytosol] → ADP [cytosol] + H+ [cytosol] + Phosphate [cytosol] + Phosphatidylglycerophosphate (ditetradec-7-enoyl, n-C14:1) [periplasm]
   Genes: WP_076543690.1 or WP_076545853.1 or WP_076546060.1

69. Phosphatidylglycerophosphate transport via ABC system (n-C16:0, periplasm)
   ATP [cytosol] + H2O [cytosol] + Phosphatidylglycerophosphate (dihexadecanoyl, n-C16:0) [cytosol] → ADP [cytosol] + H+ [cytosol] + Phosphate [cytosol] + Phosphatidylglycerophosphate (dihexadecanoyl, n-C16:0) [periplasm]
   Genes: WP_076543690.1 or WP_076545853.1 or WP_076546060.1

70. Phosphatidylglycerophosphate transport via ABC system (n-C16:1, periplasm)
   ATP [cytosol] + H2O [cytosol] + Phosphatidylglycerophosphate (dihexadec-9-enoyl, n-C16:1) [cytosol] → ADP [cytosol] + H+ [cytosol] + Phosphate [cytosol] + Phosphatidylglycerophosphate (dihexadec-9-enoyl, n-C16:1) [periplasm]
   Genes: WP_076543690.1 or WP_076545853.1 or WP_076546060.1

71. Phosphatidylglycerophosphate transport via ABC system (n-C18:0, periplasm)
   ATP [cytosol] + H2O [cytosol] + Phosphatidylglycerophosphate (dioctadecanoyl, n-C18:0) [cytosol] → ADP [cytosol] + H+ [cytosol] + Phosphate [cytosol] + Phosphatidylglycerophosphate (dioctadecanoyl, n-C18:0) [periplasm]
   Genes: WP_076543690.1 or WP_076545853.1 or WP_076546060.1

72. Phosphatidylglycerophosphate transport via ABC system (n-C18:1, periplasm)
   ATP [cytosol] + H2O [cytosol] + Phosphatidylglycerophosphate (dioctadec-11-enoyl, n-C18:1) [cytosol] → ADP [cytosol] + H+ [cytosol] + Phosphate [cytosol] + Phosphatidylglycerophosphate (dioctadec-11-enoyl, n-C18:1) [periplasm]
   Genes: WP_076543690.1 or WP_076545853.1 or WP_076546060.1

73. Inorganic diphosphatase (one proton translocation) (periplasm), EC 3.6.1.1
   H2O [cytosol] + Diphosphate [cytosol] → 2 Phosphate [cytosol] + H+ [periplasm]
   Genes: WP_076544386.1

74. Na+/Propionate symporter (periplasm)
   Sodium [periplasm] + Propionate (n-C3:0) [periplasm] → Sodium [cytosol] + Propionate (n-C3:0) [cytosol]
   Genes: WP_076545814.1

75. L-proline reversible transport via proton symport (periplasm)
   H+ [periplasm] + L-Proline [periplasm] ⇌ H+ [cytosol] + L-Proline [cytosol]

76. Na+/Proline-L symporter (periplasm)
   Sodium [periplasm] + L-Proline [periplasm] → Sodium [cytosol] + L-Proline [cytosol]
   Genes: WP_076545814.1

77. Putrescine transport via ABC system (periplasm), EC 3.6.3.31
   ATP [cytosol] + H2O [cytosol] + Putrescine [periplasm] → ADP [cytosol] + H+ [cytosol] + Phosphate [cytosol] + Putrescine [cytosol]
   Genes: WP_076544653.1

78. D-ribose transport via ABC system (periplasm), EC 3.6.3.17
   ATP [cytosol] + H2O [cytosol] + D-Ribose [periplasm] → ADP [cytosol] + H+ [cytosol] + Phosphate [cytosol] + D-Ribose [cytosol]
   Genes: (WP_076544339.1 and WP_076544342.1 and WP_076546081.1 and WP_084566084.1) or (WP_076546078.1 and WP_076546079.1 and WP_076546080.1 and WP_076546081.1)

79. Taurine transport via ABC system (periplasm), EC 3.6.3.36
   ATP [cytosol] + H2O [cytosol] + Taurine [periplasm] → ADP [cytosol] + H+ [cytosol] + Phosphate [cytosol] + Taurine [cytosol]
   Genes: (WP_076545835.1 and WP_076545836.1 and WP_084566211.1) or (WP_076546252.1 and WP_076546253.1 and WP_084566243.1)

80. UHBZ1t LPAREN pp RPAREN
   H+ [periplasm] + 4-Hydroxybenzoate [periplasm] ⇌ 4-Hydroxybenzoate [cytosol] + H+ [cytosol]

81. Uridine transport in via proton symport (periplasm)
   H+ [periplasm] + Uridine [periplasm] ⇌ H+ [cytosol] + Uridine [cytosol]

82. Xanthine transport in via proton symport (periplasm)
   H+ [periplasm] + Xanthine [periplasm] → H+ [cytosol] + Xanthine [cytosol]
   Genes: WP_076545792.1

83. Xanthine reversible transport (periplasm)
   Xanthine [periplasm] ⇌ Xanthine [cytosol]

84. D-xylose transport via ABC system (periplasm)
   ATP [cytosol] + H2O [cytosol] + D-Xylose [periplasm] → ADP [cytosol] + H+ [cytosol] + Phosphate [cytosol] + D-Xylose [cytosol]
   Genes: WP_076545536.1 and WP_076545537.1 and WP_076545538.1

85. D-arabinose transport via ABC system (periplasm)
   ATP [cytosol] + H2O [cytosol] + D Arabinose [periplasm] → ADP [cytosol] + H+ [cytosol] + Phosphate [cytosol] + D Arabinose [cytosol]

86. D-arabinose transport via proton antiport (periplasm)
   H+ [periplasm] + D Arabinose [cytosol] → H+ [cytosol] + D Arabinose [periplasm]
   Genes: WP_076546083.1

87. Indole transport via proton symport, irreversible (periplasm)
   H+ [cytosol] + Indole [cytosol] → H+ [periplasm] + Indole [periplasm]
   Genes: WP_076544981.1 or WP_084566164.1

88. Indole transport via proton symport, reversible (periplasm)
   H+ [periplasm] + Indole [periplasm] ⇌ H+ [cytosol] + Indole [cytosol]

89. Melibiose transport in via symport (periplasm)
   H+ [periplasm] + Melibiose [periplasm] → H+ [cytosol] + Melibiose [cytosol]
   Genes: WP_084566060.1

90. Melibiose transport in via antiport (periplasm)
   Melibiose [cytosol] + H+ [periplasm] → H+ [cytosol] + Melibiose [periplasm]

Subsystem: Transport, Inner Membrane